Galactose metabolism in Plantimonas leprariae

Class: Carbohydrate metabolism. Proteins placed by automatic annotation (unreviewed entries).

Member: UDP-glucose 4-epimerase (EC 5.1.3.2). Genes: galE (F6X38_02585, A0A7V7TYN9)
  UDP-alpha-D-glucose = UDP-alpha-D-galactose [RHEA:22168]
